Pathway: Polyketide sugar unit biosynthesis - Faucicola osloensis
KEGG pathway mos00523
Organism: Faucicola osloensis (Prokaryotes > Bacteria > other Gammaproteobacteria > Faucicola)
Projected from a reference pathway through KEGG orthologs, so not all of it need apply to this organism.
Class: Metabolism > Metabolism of terpenoids and polyketides

## dTDP-L-Rha biosynthesis, Glc-1P => dTDP-L-Rha (module M00793, complete in this genome)
Step 1: D-Glucose 1-phosphate => dTDP-glucose. dTTP + D-Glucose 1-phosphate <=> Diphosphate + dTDP-glucose (R02328, EC 2.7.7.24). Catalysed by glucose-1-phosphate thymidylyltransferase: AXE82_01940.
Step 2: dTDP-glucose => dTDP-4-oxo-6-deoxy-D-glucose. dTDP-glucose <=> dTDP-4-oxo-6-deoxy-D-glucose + H2O (R06513, EC 4.2.1.46). Catalysed by dTDP-glucose 4,6-dehydratase: AXE82_01950.
Step 3: dTDP-4-oxo-6-deoxy-D-glucose <=> dTDP-4-dehydro-beta-L-rhamnose (R06514, EC 5.1.3.13). Catalysed by dTDP-4-dehydrorhamnose 3,5-epimerase: AXE82_01935.
Step 4: dTDP-4-dehydro-beta-L-rhamnose => dTDP-L-rhamnose. dTDP-L-rhamnose + NADP+ <=> dTDP-4-dehydro-beta-L-rhamnose + NADPH + H+ (R02777, EC 1.1.1.133). Catalysed by dTDP-4-dehydrorhamnose reductase: AXE82_01945.

## Compounds on the reference map, across all species
D-Glucose 1-phosphate; dTDP-4-dehydro-beta-L-rhamnose; dTDP-glucose; dTDP-6-deoxy-beta-L-talose; dTDP-L-rhamnose; dTDP-4-amino-4,6-dideoxy-D-glucose; dTDP-D-glucuronate; dTDP-3,4-dioxo-2,6-dideoxy-D-glucose; dTDP-D-fucose; dTDP-4-dimethylamino-4,6-dideoxy-5-C-methyl-D-allose; dTDP-4-oxo-5-C-methyl-L-rhamnose; dTDP-4-amino-4,6-dideoxy-5-C-methyl-D-allose; dTDP-4-oxo-6-deoxy-D-glucose; dTDP-3-oxo-6-deoxy-D-glucose; dTDP-3-oxo-4,6-dideoxy-D-glucose; dTDP-3-amino-3,4,6-trideoxy-D-glucose; dTDP-D-desosamine; dTDP-6-deoxy-D-allose; dTDP-3-methyl-4-oxo-2,6-dideoxy-L-allose; dTDP-L-mycarose; Maltol; dTDP-L-megosamine; dTDP-L-olivose; dTDP-L-oleandrose; dTDP-4-oxo-2,6-dideoxy-D-glucose; dTDP-3-amino-3,6-dideoxy-D-glucose; dTDP-4-oxo-6-deoxy-D-allose; dTDP-4-oxo-2,6-dideoxy-L-mannose; dTDP-4-oxo-2,6-dideoxy-D-allose; dTDP-D-mycaminose; dTDP-3-amino-2,3,6-trideoxy-4-keto-D-glucose; dTDP-5-dimethyl-L-lyxose; dTDP-3-oxo-2,6-dideoxy-D-glucose; dTDP-2,6-dideoxy-D-kanosamine; dTDP-D-angolosamine; dTDP-4-oxo-2,3,6-trideoxy-D-glucose; dTDP-4-amino-2,3,4,6-tetradeoxy-D-glucose; dTDP-D-forosamine; dTDP-3-methyl-4-oxo-2,6-dideoxy-D-glucose; dTDP-3-amino-3,6-dideoxy-alpha-D-galactopyranose; dTDP-3-dimethylamino-3,6-dideoxy-alpha-D-galactopyranose; dTDP-3-dehydro-6-deoxy-alpha-D-galactopyranose; dTDP-3-acetamido-3,6-dideoxy-alpha-D-galactopyranose; dTDP-alpha-D-fucofuranose; dTDP-3-O-methyl-4-oxo-2,6-dideoxy-L-mannose; dTDP-3-N,N-dimethylamino-2,3,6-trideoxy-4-keto-D-glucose; dTDP-3-N,N-dimethylamino-4-oxo-2,3,6-trideoxy-L-allose; dTDP-4-hydroxyamino-4,6-dideoxy-alpha-D-glucose; dTDP-4-deoxy-4-thio-alpha-D-digitoxose; dTDP-3-O-methyl-beta-L-rhamnose; dTDP-4-oxo-alpha-D-xylose; dTDP-4-oxo-2-deoxy-alpha-D-pentos-2-ene; dTDP-4-oxo-2-deoxy-beta-L-xylose; dTDP-4-amino-2,4-dideoxy-beta-L-xylose; dTDP-4-methylamino-2,4-dideoxy-beta-L-xylose; dTDP-4-ethylamino-3-O-methyl-2,4-dideoxy-L-threo-pentopyranose; dTDP-3-methyl-4-oxo-alpha-D-ribopyranose; dTDP-madurosamine

## Modules complete in this genome
* dTDP-L-Rha biosynthesis, Glc-1P => dTDP-L-Rha (M00793)

## Related pathways
* Novobiocin biosynthesis; Amino sugar and nucleotide sugar metabolism; Streptomycin biosynthesis
